Phospholipid biosynthesis in Hydrogenibacillus N12

Genome GCF_019645935.1 (Bacilli); 5 of 8 orthologous groups present.

- PlsC, 1-acyl-sn-glycerol-3-phosphate acyltransferase (COG0204; EC 2.3.1.51): K2M58_RS12390 (WP_220677790.1, 223 aa)
- CdsA, CDP-diglyceride synthetase (COG0575; EC 2.7.7.41): K2M58_RS03005 (WP_220678225.1, 267 aa)
- Cls, Phosphatidylserine/phosphatidylglycerophosphate/cardiolipin synthase (COG1502; EC 2.7.8.8): K2M58_RS01885 (WP_220678055.1, 472 aa), K2M58_RS02225 (WP_220678100.1, 190 aa), K2M58_RS02230 (WP_220678101.1, 192 aa), K2M58_RS07605 (WP_220677065.1, 196 aa)
- PgsA, Phosphatidylglycerophosphate synthase (COG0558; EC 2.7.8.5): K2M58_RS04215 (WP_220678418.1, 186 aa)
- PgpA, Phosphatidylglycerophosphatase A (COG1267; EC 3.1.3.27): K2M58_RS10730 (WP_220677532.1, 173 aa)
Not found in this genome: PlsB (COG2937), Psd (COG0688), PgpB (COG0671)
